CDP-diacylglycerol biosynthesis in Nakamurella multipartita DSM 44233

Class: Phospholipid metabolism. Proteins placed by automatic annotation (unreviewed entries).

Sub-pathway: CDP-diacylglycerol from sn-glycerol 3-phosphate
Step 3 of 3: phosphatidate cytidylyltransferase (EC 2.7.7.41). Genes: Namu_3109 (C8XBT8)
  a 1,2-diacyl-sn-glycero-3-phosphate + CTP + H(+) = a CDP-1,2-diacyl-sn-glycerol + diphosphate [RHEA:16229]
